DTDP-L-rhamnose biosynthesis in Nocardioides eburneiflavus

Class: Carbohydrate biosynthesis. Proteins placed by automatic annotation (unreviewed entries).

Other members. Genes: EXE59_06960 (A0A4Z1BQZ9)
